Protein glycosylation in Ceratocystis fimbriata CBS 114723

Class: Protein modification. Proteins placed by automatic annotation (unreviewed entries).

Member: UDP-N-acetylglucosamine--dolichyl-phosphate N-acetylglucosaminephosphotransferase (EC 2.7.8.15). Genes: ALG7 (CFIMG_002968RA, A0A2C5X9G0)
  a di-trans,poly-cis-dolichyl phosphate + UDP-N-acetyl-alpha-D-glucosamine = an N-acetyl-alpha-D-glucosaminyl-diphospho-di-trans,poly-cis-dolichol + UMP [RHEA:13289]
Member: dolichyldiphosphatase (EC 3.6.1.43). Genes: 17E5.220 (CFIMG_001132RA, A0A2C5XI89)
  a di-trans,poly-cis-dolichyl diphosphate + H2O = a di-trans,poly-cis-dolichyl phosphate + phosphate + H(+) [RHEA:14385]
Member: dolichyl-phosphate-mannose--protein mannosyltransferase (EC 2.4.1.109). Genes: ogm4 (CFIMG_003528RA, A0A2C5X8I5)
  a di-trans,poly-cis-dolichyl beta-D-mannosyl phosphate + L-seryl-[protein] = 3-O-(alpha-D-mannosyl)-L-seryl-[protein] + a di-trans,poly-cis-dolichyl phosphate + H(+) [RHEA:17377]
  a di-trans,poly-cis-dolichyl beta-D-mannosyl phosphate + L-threonyl-[protein] = 3-O-(alpha-D-mannosyl)-L-threonyl-[protein] + a di-trans,poly-cis-dolichyl phosphate + H(+) [RHEA:53396]
Member: dolichyl-phosphate beta-D-mannosyltransferase (EC 2.4.1.83). Genes: DPM1 (CFIMG_006491RA, A0A2C5WVH2)
  a di-trans,poly-cis-dolichyl phosphate + GDP-alpha-D-mannose = a di-trans,poly-cis-dolichyl beta-D-mannosyl phosphate + GDP [RHEA:21184]
Member: dolichyl-diphosphooligosaccharide--protein glycotransferase (EC 2.4.99.18). Genes: stt3 (CFIMG_000964RA, A0A2C5X9X1)
  a di-trans,poly-cis-dolichyl diphosphooligosaccharide + L-asparaginyl-[protein] = N(4)-(oligosaccharide-(1->4)-N-acetyl-beta-D-glucosaminyl-(1->4)-N-acetyl-beta-D-glucosaminyl)-L-asparaginyl-[protein] + a di-trans,poly-cis-dolichyl diphosphate + H(+) [RHEA:22980]
Member: GDP-Man:Man1GlcNAc2-PP-dolichol alpha-1,3-mannosyltransferase (EC 2.4.1.132); GDP-Man:Man2GlcNAc2-PP-dolichol alpha-1,6-mannosyltransferase (EC 2.4.1.257). Genes: ALG2 (CFIMG_004465RA, A0A2C5X187)
  a beta-D-Man-(1->4)-beta-D-GlcNAc-(1->4)-alpha-D-GlcNAc-diphospho-di-trans,poly-cis-dolichol + GDP-alpha-D-mannose = an alpha-D-Man-(1->3)-beta-D-Man-(1->4)-beta-D-GlcNAc-(1->4)-alpha-D-GlcNAc-diphospho-di-trans,poly-cis-dolichol + GDP + H(+) [RHEA:29515]
  an alpha-D-Man-(1->3)-beta-D-Man-(1->4)-beta-D-GlcNAc-(1->4)-alpha-D-GlcNAc-diphospho-di-trans,poly-cis-dolichol + GDP-alpha-D-mannose = an alpha-D-Man-(1->3)-[alpha-D-Man-(1->6)]-beta-D-Man-(1->4)-beta-D-GlcNAc-(1->4)-alpha-D-GlcNAc-diphospho-di-trans,poly-cis-dolichol + GDP + H(+) [RHEA:29519]
Member: GDP-Man:Man3GlcNAc2-PP-dolichol alpha-1,2-mannosyltransferase (EC 2.4.1.131). Genes: alg-11 (CFIMG_000325RA, A0A2C5XHJ0)
  an alpha-D-Man-(1->3)-[alpha-D-Man-(1->6)]-beta-D-Man-(1->4)-beta-D-GlcNAc-(1->4)-alpha-D-GlcNAc-diphospho-di-trans,poly-cis-dolichol + 2 GDP-alpha-D-mannose = an alpha-D-Man-(1->2)-alpha-D-Man-(1->2)-alpha-D-Man-(1->3)-[alpha-D-Man-(1->6)]-beta-D-Man-(1->4)-beta-D-GlcNAc-(1->4)-alpha-D-GlcNAc-diphospho-di-trans,poly-cis-dolichol + 2 GDP + 2 H(+) [RHEA:29523]
Member: dolichyl-P-Man:Man5GlcNAc2-PP-dolichol alpha-1,3-mannosyltransferase (EC 2.4.1.258). Genes: alg-3 (CFIMG_001081RA, A0A2C5XGB8)
  an alpha-D-Man-(1->2)-alpha-D-Man-(1->2)-alpha-D-Man-(1->3)-[alpha-D-Man-(1->6)]-beta-D-Man-(1->4)-beta-D-GlcNAc-(1->4)-alpha-D-GlcNAc-diphospho-di-trans,poly-cis-dolichol + a di-trans,poly-cis-dolichyl beta-D-mannosyl phosphate = an alpha-D-Man-(1->2)-alpha-D-Man-(1->2)-alpha-D-Man-(1->3)-[alpha-D-Man-(1->3)-alpha-D-Man-(1->6)]-beta-D-Man-(1->4)-beta-D-GlcNAc-(1->4)-alpha-D-GlcNAc-diphospho-di-trans,poly-cis-dolichol + a di-trans,poly-cis-dolichyl phosphate + H(+) [RHEA:29527]
Member: dolichyl-P-Glc:Glc2Man9GlcNAc2-PP-dolichol alpha-1,2-glucosyltransferase (EC 2.4.1.256). Genes: alg-10 (CFIMG_006540RA, A0A2C5WUD4)
  an alpha-D-Glc-(1->3)-alpha-D-Glc-(1->3)-alpha-D-Man-(1->2)-alpha-D-Man-(1->2)-alpha-D-Man-(1->3)-[alpha-D-Man-(1->2)-alpha-D-Man-(1->3)-[alpha-D-Man-(1->2)-alpha-D-Man-(1->6)]-alpha-D-Man-(1->6)]-beta-D-Man-(1->4)-beta-D-GlcNAc-(1->4)-alpha-D-GlcNAc-diphospho-di-trans,poly-cis-dolichol + a di-trans,poly-cis-dolichyl beta-D-glucosyl phosphate = a alpha-D-Glc-(1->2)-alpha-D-Glc-(1->3)-alpha-D-Glc-(1->3)-alpha-D-Man-(1->2)-alpha-D-Man-(1->2)-alpha-D-Man-(1->3)-[alpha-D-Man-(1->2)-alpha-D-Man-(1->3)-[alpha-D-Man-(1->2)-alpha-D-Man-(1->6)]-alpha-D-Man-(1->6)]-beta-D-Man-(1->4)-beta-D-GlcNAc-(1->4)-alpha-D-GlcNAc-diphospho-di-trans,poly-cis-dolichol + a di-trans,poly-cis-dolichyl phosphate + H(+) [RHEA:29543]
Member: dolichyl-P-Glc:Glc1Man9GlcNAc2-PP-dolichol alpha-1,3-glucosyltransferase (EC 2.4.1.265). Genes: alg-8 (CFIMG_003197RA, A0A2C5XAA4)
  an alpha-D-Glc-(1->3)-alpha-D-Man-(1->2)-alpha-D-Man-(1->2)-alpha-D-Man-(1->3)-[alpha-D-Man-(1->2)-alpha-D-Man-(1->3)-[alpha-D-Man-(1->2)-alpha-D-Man-(1->6)]-alpha-D-Man-(1->6)]-beta-D-Man-(1->4)-beta-D-GlcNAc-(1->4)-alpha-D-GlcNAc-diphospho-di-trans,poly-cis-dolichol + a di-trans,poly-cis-dolichyl beta-D-glucosyl phosphate = an alpha-D-Glc-(1->3)-alpha-D-Glc-(1->3)-alpha-D-Man-(1->2)-alpha-D-Man-(1->2)-alpha-D-Man-(1->3)-[alpha-D-Man-(1->2)-alpha-D-Man-(1->3)-[alpha-D-Man-(1->2)-alpha-D-Man-(1->6)]-alpha-D-Man-(1->6)]-beta-D-Man-(1->4)-beta-D-GlcNAc-(1->4)-alpha-D-GlcNAc-diphospho-di-trans,poly-cis-dolichol + a di-trans,poly-cis-dolichyl phosphate + H(+) [RHEA:31307]
Member: ditrans,polycis-polyprenyl diphosphate synthase [(2E,6E)-farnesyl diphosphate specific] (EC 2.5.1.87). Genes: nus1 (CFIMG_002254RA, A0A2C5X0T9)
  n isopentenyl diphosphate + (2E,6E)-farnesyl diphosphate = a di-trans,poly-cis-polyprenyl diphosphate + n diphosphate [RHEA:53008]
Member: dolichyl-phosphate-mannose--protein mannosyltransferase (EC 2.4.1.109). Genes: PMT1 (CFIMG_002368RA, A0A2C5WZ74), PMT2 (CFIMG_005254RA, A0A2C5X1L6)
  a di-trans,poly-cis-dolichyl beta-D-mannosyl phosphate + L-threonyl-[protein] = 3-O-(alpha-D-mannosyl)-L-threonyl-[protein] + a di-trans,poly-cis-dolichyl phosphate + H(+) [RHEA:53396]
  a di-trans,poly-cis-dolichyl beta-D-mannosyl phosphate + L-seryl-[protein] = 3-O-(alpha-D-mannosyl)-L-seryl-[protein] + a di-trans,poly-cis-dolichyl phosphate + H(+) [RHEA:17377]
Member: mannosyl-oligosaccharide 1,2-alpha-mannosidase (EC 3.2.1.113). Genes: MNS3 (CFIMG_000299RA, A0A2C5XJD7)
  N(4)-(alpha-D-Man-(1->2)-alpha-D-Man-(1->2)-alpha-D-Man-(1->3)-[alpha-D-Man-(1->2)-alpha-D-Man-(1->3)-[alpha-D-Man-(1->2)-alpha-D-Man-(1->6)]-alpha-D-Man-(1->6)]-beta-D-Man-(1->4)-beta-D-GlcNAc-(1->4)-beta-D-GlcNAc)-L-asparaginyl-[protein] (N-glucan mannose isomer 9A1,2,3B1,2,3) + 4 H2O = N(4)-(alpha-D-Man-(1->3)-[alpha-D-Man-(1->3)-[alpha-D-Man-(1->6)]-alpha-D-Man-(1->6)]-beta-D-Man-(1->4)-beta-D-GlcNAc-(1->4)-beta-D-GlcNAc)-L-asparaginyl-[protein] (N-glucan mannose isomer 5A1,2) + 4 beta-D-mannose [RHEA:56008]
  N(4)-(alpha-D-Man-(1->2)-alpha-D-Man-(1->2)-alpha-D-Man-(1->3)-[alpha-D-Man-(1->3)-[alpha-D-Man-(1->2)-alpha-D-Man-(1->6)]-alpha-D-Man-(1->6)]-beta-D-Man-(1->4)-beta-D-GlcNAc-(1->4)-beta-D-GlcNAc)-L-asparaginyl-[protein] (N-glucan mannose isomer 8A1,2,3B1,3) + 3 H2O = N(4)-(alpha-D-Man-(1->3)-[alpha-D-Man-(1->3)-[alpha-D-Man-(1->6)]-alpha-D-Man-(1->6)]-beta-D-Man-(1->4)-beta-D-GlcNAc-(1->4)-beta-D-GlcNAc)-L-asparaginyl-[protein] (N-glucan mannose isomer 5A1,2) + 3 beta-D-mannose [RHEA:56028]
Member: polyprenal reductase (EC 1.3.1.94). Genes: DET2 (CFIMG_005792RAa, A0A2C5WVQ3)
  a di-trans,poly-cis-dolichal + NADP(+) = a di-trans,poly-cis-polyprenal + NADPH + H(+) [RHEA:80727]
Other members. Genes: EDEM1 (CFIMG_006910RA, A0A2C5W0B2), OST1 (CFIMG_003928RAa, A0A2C5W5Q8), dpm2 (CFIMG_006562RA, A0A2C5WV83), ALG6 (CFIMG_002986RAa, A0A2C5WW92), ostd-1 (CFIMG_006005RA, A0A2C5WXW4), dad1 (CFIMG_002058RAa, A0A2C5X0G4), gpt1 (CFIMG_003452RA, A0A2C5X105), CFIMG_008412RA00001 (A0A2C5X3L9), OST48 (CFIMG_003943RA, A0A2C5X7G6), MNS1_0 (CFIMG_002766RA, A0A2C5X960), MNS1_1 (CFIMG_002876RA, A0A2C5X9D2), alg9 (CFIMG_000044RA, A0A2C5XGM8), MSDC (CFIMG_008500RA00001, A0A2C5XH91)
